# Endocytosis - Passer montanus (Eurasian tree sparrow)
KEGG pathway pmoa04144
Organism: Passer montanus (Eurasian tree sparrow) (Eukaryotes > Animals > Birds > Passeriformes)
The steps and any description are KEGG's general ones. This genome's genes are matched to them by orthology.
Class: Cellular Processes > Transport and catabolism

[Interactions and regulation (reference wiring, genes placed by orthology)]
TGFBR1/TGFBR2/120498661 [TGFBR2] phosphorylates SMAD2/SMAD3.
The complex of SH3KBP1 + SH3GL3 group (SH3GL3, SH3GL2, SH3GL1, SH3GLB1, SH3GLB2) + CBL/CBLB binds EGFR group (EGFR, PDGFRA, FGFR2, FGFR3, FGFR4, IGF1R).
The complex of EPN3/EPN2 + EPS15/EPS15L1 binds EGFR group.
CBL group (CBL, CBLB, NEDD4, NEDD4L, MDM2, TRAF6, ITCH, SMURF2, SMURF1, WWP1) ubiquitinates EGFR group.
The complex of GRK1 group (GRK1, GRK7, GRK2, GRK3, GRK6, GRK5, GRK4) + ARRB1 phosphorylates CXCR4 group (CXCR4, 120503761 [CCR5], 120509530 [CCR5], 120511517 [CXCR2]).

[Genes]
ARF6 (120497065): ADP-ribosylation factor 6 [K07941]
PIP5K1C (120496411): phosphatidylinositol 4-phosphate 5-kinase type-1 gamma isoform X1 [K00889; EC 2.7.1.68]
120503949: uncharacterized protein LOC120503949 [K00889; EC 2.7.1.68]
PIP5K1A (120505107): phosphatidylinositol 4-phosphate 5-kinase type-1 alpha [K00889; EC 2.7.1.68]
PIP5K1B (120512032): phosphatidylinositol 4-phosphate 5-kinase type-1 beta isoform X1 [K00889; EC 2.7.1.68]
PLD1 (120504234): phospholipase D1 isoform X1 [K01115; EC 3.1.4.4]
DNM1 (120507425): dynamin-1 isoform X1 [K01528; EC 3.6.5.5]
DNM3 (120512192): dynamin-3 isoform X1 [K01528; EC 3.6.5.5]
120506295: dynamin-2-like [K23484; EC 3.6.5.5]
CLTA (120509482): clathrin light chain [K04644]
CLTB (120498755): clathrin light chain [K04645]
CLTC (120507686): clathrin heavy chain 1 isoform X1 [K04646]
CLTCL1 (120509617): clathrin heavy chain 2 isoform X1 [K04646]
AP2A2 (120511378): AP-2 complex subunit alpha-2 isoform X1 [K11824]
AP2B1 (120507874): AP-2 complex subunit beta isoform X1 [K11825]
AP2M1 (120504429): AP-2 complex subunit mu isoform X1 [K11826]
120512813: AP-2 complex subunit sigma-like [K11827]
TGFBR1 (120503508): TGF-beta receptor type-1 [K04674; EC 2.7.11.30]
120498661: TGF-beta receptor type-2-like [K04388; EC 2.7.11.30]
TGFBR2 (120501746): TGF-beta receptor type-2 [K04388; EC 2.7.11.30]
ZFYVE16 (120496158): zinc finger FYVE domain-containing protein 16 [K04679]
ZFYVE9 (120503136): zinc finger FYVE domain-containing protein 9 isoform X1 [K04679]
PML (120508901): LOW QUALITY PROTEIN: protein PML [K10054; EC 2.3.2.-]
SMAD2 (120513693): mothers against decapentaplegic homolog 2 isoform X1 [K04500]
SMAD3 (120509187): mothers against decapentaplegic homolog 3 [K23605]
TFRC (120504400): transferrin receptor protein 1 isoform X1 [K06503]
EGFR (120505010): epidermal growth factor receptor [K04361; EC 2.7.10.1]
PDGFRA (120497403): platelet-derived growth factor receptor alpha [K04363; EC 2.7.10.1]
FGFR2 (120502097): fibroblast growth factor receptor 2 isoform X1 [K05093; EC 2.7.10.1]
FGFR3 (120509387): fibroblast growth factor receptor 3 isoform X1 [K05094; EC 2.7.10.1]
FGFR4 (120498722): fibroblast growth factor receptor 4 isoform X1 [K05095; EC 2.7.10.1]
IGF1R (120508810): insulin-like growth factor 1 receptor isoform X1 [K05087; EC 2.7.10.1]
CBL (120508373): E3 ubiquitin-protein ligase CBL [K04707; EC 2.3.2.27]
CBLB (120513390): E3 ubiquitin-protein ligase CBL-B isoform X1 [K22517; EC 2.3.2.27]
SH3KBP1 (120504523): SH3 domain-containing kinase-binding protein 1 isoform X1 [K12470]
SH3GL3 (120508880): endophilin-A3 isoform X1 [K11247]
SH3GL2 (120512034): endophilin-A1 [K11247]
SH3GL1 (120514135): endophilin-A2 isoform X1 [K11247]
SH3GLB1 (120510810): endophilin-B1 isoform X1 [K11248]
SH3GLB2 (120507398): endophilin-B2 isoform X1 [K21269]
BIN1 (120497276): myc box-dependent-interacting protein 1 isoform X1 [K12562]
AMPH (120505019): amphiphysin isoform X1 [K12562]
EPN3 (120505391): epsin-3 isoform X1 [K12471]
EPN2 (120512992): epsin-2 isoform X1 [K12471]
EPS15 (120503186): epidermal growth factor receptor substrate 15 isoform X1 [K12472]
EPS15L1 (120513820): epidermal growth factor receptor substrate 15-like 1 isoform X1 [K12472]
SPART (120496301): spartin isoform X1 [K19366]
NEDD4 (120509027): E3 ubiquitin-protein ligase NEDD4 isoform X1 [K10591; EC 2.3.2.26]
NEDD4L (120501742): E3 ubiquitin-protein ligase NEDD4-like isoform X1 [K13305; EC 2.3.2.26]
MDM2 (120499767): E3 ubiquitin-protein ligase Mdm2 [K06643; EC 2.3.2.27]
TRAF6 (120512561): TNF receptor-associated factor 6 isoform X1 [K03175; EC 2.3.2.27]
ITCH (120503695): E3 ubiquitin-protein ligase Itchy homolog isoform X1 [K05632; EC 2.3.2.26]
SMURF2 (120505423): E3 ubiquitin-protein ligase SMURF2 [K04678; EC 2.3.2.26]
SMURF1 (120513121): E3 ubiquitin-protein ligase SMURF1 isoform X1 [K04678; EC 2.3.2.26]
WWP1 (120495768): NEDD4-like E3 ubiquitin-protein ligase WWP1 isoform X1 [K05633; EC 2.3.2.26]
120502869: low density lipoprotein receptor adapter protein 1-like isoform X1 [K12474]
LDLRAP1 (120513916): low density lipoprotein receptor adapter protein 1 isoform X1 [K12474]
DAB2 (120502532): disabled homolog 2 isoform X1 [K12475]
120503761: C-C chemokine receptor type 5-like [K04180]
120509530: C-C chemokine receptor type 5-like [K04180]
120511517: C-X-C chemokine receptor type 2-like [K05050]
CXCR4 (120508805): C-X-C chemokine receptor type 4 [K04189]
GRK1 (120507209): rhodopsin kinase GRK1 [K00909; EC 2.7.11.14]
GRK7 (120508566): rhodopsin kinase GRK7 [K00909; EC 2.7.11.14]
GRK2 (120499554): beta-adrenergic receptor kinase 1 isoform X1 [K00910; EC 2.7.11.15]
GRK3 (120509589): beta-adrenergic receptor kinase 2 isoform X1 [K00910; EC 2.7.11.15]
GRK6 (120498597): G protein-coupled receptor kinase 6 isoform X1 [K08291; EC 2.7.11.16]
GRK5 (120502190): G protein-coupled receptor kinase 5 isoform X1 [K08291; EC 2.7.11.16]
GRK4 (120509382): G protein-coupled receptor kinase 4 [K08291; EC 2.7.11.16]
ARRB1 (120500054): beta-arrestin-1 isoform X1 [K04439]
120506732: translation initiation factor IF-2-like [K23612]
WASL (120510684): neural Wiskott-Aldrich syndrome protein isoform X1 [K23612]
ACTR2 (120506828): actin-related protein 2 isoform X1 [K17260]
ACTR3 (120497443): actin-related protein 3 [K18584]
ACTR3B (120502983): actin-related protein 3B [K18584]
ARPC1A (120513229): actin-related protein 2/3 complex subunit 1A [K05757]
ARPC1B (120513255): actin-related protein 2/3 complex subunit 1B [K05757]
ARPC2 (120498190): actin-related protein 2/3 complex subunit 2 isoform X1 [K05758]
ARPC3 (120509745): actin-related protein 2/3 complex subunit 3 [K05756]
ARPC4 (120514003): actin-related protein 2/3 complex subunit 4 [K05755]
ARPC5 (120510476): actin-related protein 2/3 complex subunit 5 [K05754]
ARPC5L (120512388): actin-related protein 2/3 complex subunit 5-like protein isoform X1 [K05754]
WIPF2 (120496636): WAS/WASL-interacting protein family member 2 isoform X1 [K19475]
WIPF1 (120497698): WAS/WASL-interacting protein family member 1 [K19475]
WIPF3 (120500063): WAS/WASL-interacting protein family member 3 isoform X1 [K19475]
HSPA8 (120508353): heat shock cognate 71 kDa protein [K03283]
DNAJC6 (120503208): putative tyrosine-protein phosphatase auxilin isoform X1 [K09526]
